Lipoic acid metabolism - Solidesulfovibrio sp. DCME
KEGG pathway soli00785
Organism: Solidesulfovibrio sp. DCME (Prokaryotes > Bacteria > Thermodesulfobacteriota > Solidesulfovibrio)
Projected from a reference pathway through KEGG orthologs, so not all of it need apply to this organism.
Only part of this genome's gene assignments is listed here.
Class: Metabolism > Metabolism of cofactors and vitamins

[Glycine cleavage system (module M00621, partly present)]
1. Glycine + Lipoylprotein => [Protein]-S8-aminomethyldihydrolipoyllysine + CO2. Reaction R03425.
2. [Protein]-S8-aminomethyldihydrolipoyllysine + Tetrahydrofolate <=> Dihydrolipoylprotein + 5,10-Methylenetetrahydrofolate + Ammonia (R04125, EC 2.1.2.10). Catalysed by glycine cleavage system T protein (aminomethyltransferase): gcvT (ACP59X_13095).
3. Dihydrolipoylprotein <=> Lipoylprotein. Dihydrolipoylprotein + NAD+ <=> Lipoylprotein + NADH + H+ (R03815, EC 1.8.1.4). Catalysed by dihydrolipoyl dehydrogenase: lpdA (ACP59X_16365).
4. From the substrate of step 2: Glycine + Tetrahydrofolate => Ammonia + 5,10-Methylenetetrahydrofolate. Glycine + Tetrahydrofolate + NAD+ <=> 5,10-Methylenetetrahydrofolate + Ammonia + CO2 + NADH + H+ (R01221, EC 1.4.1.27). Catalysed by dihydrolipoyl dehydrogenase: lpdA; glycine cleavage system T protein (aminomethyltransferase): gcvT.

[Lipoic acid biosynthesis, plants and bacteria, octanoyl-ACP => dihydrolipoyl-E2/H (module M00881, partly present)]
1. Octanoyl-[acp] => [Lipoyl-carrier protein E2]-N6-octanoyl-L-lysine. Reaction R12427.
2. [Lipoyl-carrier protein E2]-N6-octanoyl-L-lysine => Enzyme N6-(dihydrolipoyl)lysine. [Lipoyl-carrier protein E2]-N6-octanoyl-L-lysine + [Fe-S] cluster scaffold protein carrying a [4Fe-4S]2+ cluster + 2 S-Adenosyl-L-methionine + 2 Reduced [2Fe-2S] ferredoxin + 8 H+ <=> Enzyme N6-(dihydrolipoyl)lysine + [Fe-S] cluster scaffold protein + 2 Hydrogen sulfide + 4 Fe2+ + 2 L-Methionine + 2 5'-Deoxyadenosine + 2 Oxidized [2Fe-2S] ferredoxin (R12423, EC 2.8.1.8). Catalysed by lipoyl synthase: lipA (ACP59X_18480).
3. From the substrate of step 1: Octanoyl-[acp] => [Glycine cleavage system H]-N6-octanoyl-L-lysine. Reaction R12428.
4. [Glycine cleavage system H]-N6-octanoyl-L-lysine => Dihydrolipoylprotein. [Glycine cleavage system H]-N6-octanoyl-L-lysine + [Fe-S] cluster scaffold protein carrying a [4Fe-4S]2+ cluster + 2 S-Adenosyl-L-methionine + 2 Reduced [2Fe-2S] ferredoxin + 8 H+ <=> Dihydrolipoylprotein + [Fe-S] cluster scaffold protein + 2 Hydrogen sulfide + 4 Fe2+ + 2 L-Methionine + 2 5'-Deoxyadenosine + 2 Oxidized [2Fe-2S] ferredoxin (R12424, EC 2.8.1.8). Catalysed by lipoyl synthase: lipA.

[Further reactions]
* Enzyme N6-(dihydrolipoyl)lysine <=> Enzyme N6-(lipoyl)lysine. Enzyme N6-(dihydrolipoyl)lysine + NAD+ <=> Enzyme N6-(lipoyl)lysine + NADH + H+ (R07618, EC 1.8.1.4). Catalysed by dihydrolipoyl dehydrogenase: lpdA.

[Modules complete in this genome]
* Pyruvate oxidation, pyruvate => acetyl-CoA (M00307)
